# Gorai.004G263900 targets (part 2 of 6)

Organism: Gossypium raimondii
Source: PlantRegMap
Method: promoter scan with the factor's binding motif, no further support

Genes with the motif in their promoter, continued:
Gorai.006G238000, Gorai.001G075700, Gorai.001G224400, Gorai.005G242300, Gorai.006G164600, Gorai.008G190000, Gorai.006G144400, Gorai.010G083600, Gorai.002G109900, Gorai.006G172500, Gorai.011G255500, Gorai.011G248100, Gorai.001G130300, Gorai.007G295400, Gorai.013G009500, Gorai.004G248700, Gorai.001G042600, Gorai.011G012300, Gorai.006G100700, Gorai.011G123400, Gorai.011G062000, Gorai.012G175700, Gorai.001G002000, Gorai.013G191900, Gorai.009G220800,
Gorai.002G164400, Gorai.013G027000, Gorai.003G098100, Gorai.013G009200, Gorai.013G022400, Gorai.011G244900, Gorai.007G044400, Gorai.009G154600, Gorai.007G352200, Gorai.012G132100, Gorai.011G080300, Gorai.001G069200, Gorai.007G102500, Gorai.013G235900, Gorai.003G155000, Gorai.004G124700, Gorai.013G073500, Gorai.004G001600, Gorai.004G184700, Gorai.010G063300, Gorai.009G386700, Gorai.012G038100, Gorai.003G013100, Gorai.006G027400, Gorai.009G174700,
Gorai.009G136900, Gorai.009G287100, Gorai.001G099800, Gorai.004G226800, Gorai.013G217000, Gorai.011G124000, Gorai.002G027400, Gorai.009G308600, Gorai.005G080300, Gorai.007G376600, Gorai.009G122800, Gorai.003G103000, Gorai.008G050600, Gorai.007G208500, Gorai.001G061900, Gorai.005G096200, Gorai.003G162900, Gorai.011G094000, Gorai.008G117000, Gorai.007G298900, Gorai.011G204400, Gorai.013G034300, Gorai.008G101000, Gorai.009G304800, Gorai.013G107600,
Gorai.001G111600, Gorai.002G038200, Gorai.005G262000, Gorai.005G137400, Gorai.001G028100, Gorai.001G167900, Gorai.007G294100, Gorai.005G226700, Gorai.010G148000, Gorai.013G210400, Gorai.009G343600, Gorai.004G095900, Gorai.011G002800, Gorai.011G093100, Gorai.001G122100, Gorai.009G382700, Gorai.005G259500, Gorai.007G223500, Gorai.002G218600, Gorai.002G134600, Gorai.003G053500, Gorai.009G013700, Gorai.002G107600, Gorai.008G118100, Gorai.004G206900,
Gorai.012G174200, Gorai.012G037400, Gorai.012G060600, Gorai.009G028600, Gorai.009G339000, Gorai.008G058400, Gorai.009G143700, Gorai.007G032500, Gorai.013G112800, Gorai.002G045900, Gorai.012G166300, Gorai.007G313900, Gorai.005G236100, Gorai.009G438300, Gorai.006G034500, Gorai.010G195600, Gorai.001G040800, Gorai.004G232200, Gorai.008G287500, Gorai.007G211200, Gorai.009G188200, Gorai.002G036000, Gorai.008G091800, Gorai.008G168300, Gorai.004G107200,
Gorai.009G031600, Gorai.001G258200, Gorai.004G225500, Gorai.011G024600, Gorai.010G112600, Gorai.002G161700, Gorai.001G100600, Gorai.007G161900, Gorai.009G315900, Gorai.002G025900, Gorai.013G185300, Gorai.013G189800, Gorai.009G404700, Gorai.006G227800, Gorai.009G274800, Gorai.001G158600, Gorai.001G004600, Gorai.006G056600, Gorai.010G004000, Gorai.001G121000, Gorai.013G131500, Gorai.008G082200, Gorai.006G044700, Gorai.003G120700, Gorai.005G222800,
Gorai.005G177800, Gorai.004G020100, Gorai.004G290900, Gorai.009G153700, Gorai.009G281400, Gorai.013G095900, Gorai.004G127800, Gorai.006G160500, Gorai.002G220300, Gorai.013G079500, Gorai.010G254600, Gorai.011G248000, Gorai.003G119400, Gorai.005G062800, Gorai.006G077100, Gorai.007G213800, Gorai.006G212000, Gorai.012G036300, Gorai.004G251900, Gorai.002G076900, Gorai.007G373400, Gorai.001G041200, Gorai.001G235100, Gorai.010G137700, Gorai.009G254200,
Gorai.010G084300, Gorai.004G002400, Gorai.010G170300, Gorai.005G066600, Gorai.012G165800, Gorai.008G279200, Gorai.004G219100, Gorai.007G179100, Gorai.003G038300, Gorai.007G189000, Gorai.005G067100, Gorai.001G032200, Gorai.004G085400, Gorai.001G234500, Gorai.013G248900, Gorai.002G165300, Gorai.013G087700, Gorai.002G196800, Gorai.005G078100, Gorai.001G210900, Gorai.007G157100, Gorai.011G136200, Gorai.012G151400, Gorai.004G160700, Gorai.003G159000,
Gorai.002G228500, Gorai.N006800, Gorai.004G206800, Gorai.008G224000, Gorai.004G146400, Gorai.012G118900, Gorai.001G139600, Gorai.006G251400, Gorai.007G142500, Gorai.007G188200, Gorai.006G066000, Gorai.010G245000, Gorai.006G045600, Gorai.010G222500, Gorai.003G102700, Gorai.007G065900, Gorai.008G005500, Gorai.012G134000, Gorai.012G124300, Gorai.005G036900, Gorai.003G114500, Gorai.006G045200, Gorai.002G123900, Gorai.003G030800, Gorai.009G046500,
Gorai.006G010300, Gorai.001G266400, Gorai.002G159100, Gorai.005G034600, Gorai.006G243500, Gorai.001G173500, Gorai.007G076100, Gorai.005G060400, Gorai.004G155500, Gorai.002G082900, Gorai.010G183800, Gorai.011G209100, Gorai.011G249800, Gorai.011G121800, Gorai.010G244100, Gorai.010G057200, Gorai.007G060500, Gorai.005G028600, Gorai.005G159200, Gorai.001G000600, Gorai.009G251400, Gorai.007G290900, Gorai.005G139200, Gorai.013G089700, Gorai.010G140900,
Gorai.008G215700, Gorai.005G140900, Gorai.013G010100, Gorai.005G003900, Gorai.002G116500, Gorai.N020500, Gorai.009G214300, Gorai.009G088800, Gorai.013G219500, Gorai.008G218100, Gorai.006G080500, Gorai.002G006700, Gorai.003G109400, Gorai.009G294400, Gorai.012G107500, Gorai.010G120600, Gorai.012G081800, Gorai.007G162700, Gorai.009G381800, Gorai.004G170200, Gorai.011G090800, Gorai.010G123100, Gorai.002G100500, Gorai.009G350900, Gorai.010G250800,
Gorai.004G054900, Gorai.004G186700, Gorai.010G219300, Gorai.005G198900, Gorai.011G112900, Gorai.003G076100, Gorai.006G086000, Gorai.008G184700, Gorai.006G243200, Gorai.005G011800, Gorai.012G075700, Gorai.001G123900, Gorai.013G017600, Gorai.005G129400, Gorai.005G187600, Gorai.009G362200, Gorai.013G223600, Gorai.005G265300, Gorai.002G043300, Gorai.013G192600, Gorai.004G022800, Gorai.006G269500, Gorai.004G059500, Gorai.004G034800, Gorai.005G019800,
Gorai.001G116600, Gorai.010G248800, Gorai.010G072500, Gorai.010G161500, Gorai.009G397000, Gorai.002G116400, Gorai.009G038000, Gorai.009G160300, Gorai.010G124400, Gorai.004G173300, Gorai.010G067400, Gorai.007G009200, Gorai.001G211000, Gorai.008G008300, Gorai.013G162100, Gorai.007G373200, Gorai.002G192600, Gorai.013G163800, Gorai.004G157500, Gorai.008G016400, Gorai.002G224000, Gorai.013G048800, Gorai.003G093100, Gorai.007G225600, Gorai.007G088600,
Gorai.006G071500, Gorai.001G065000, Gorai.007G123400, Gorai.002G047200, Gorai.005G047900, Gorai.N001400, Gorai.005G223600, Gorai.006G099100, Gorai.007G242600, Gorai.011G199600, Gorai.004G178900, Gorai.006G226300, Gorai.003G041700, Gorai.008G103500, Gorai.005G051400, Gorai.005G262600, Gorai.005G107800, Gorai.010G180400, Gorai.004G005000, Gorai.003G019500, Gorai.010G060300, Gorai.011G234400, Gorai.006G085000, Gorai.009G212600, Gorai.008G006300,
Gorai.012G028200, Gorai.005G182700, Gorai.004G140800, Gorai.011G277600, Gorai.008G275500, Gorai.005G009400, Gorai.008G109000, Gorai.010G010100, Gorai.003G068200, Gorai.005G012300, Gorai.008G098800, Gorai.003G126800, Gorai.008G179900, Gorai.013G013400, Gorai.006G204800, Gorai.009G412200, Gorai.001G235300, Gorai.003G156700, Gorai.001G166900, Gorai.005G077800, Gorai.012G178000, Gorai.006G027100, Gorai.003G022400, Gorai.012G007900, Gorai.009G229300,
Gorai.013G202100, Gorai.011G042000, Gorai.006G144100, Gorai.012G020300, Gorai.009G029400, Gorai.001G026400, Gorai.011G046400, Gorai.008G139600, Gorai.007G063100, Gorai.005G196200, Gorai.011G024800, Gorai.007G122000, Gorai.009G335600, Gorai.013G209200, Gorai.005G021100, Gorai.001G060000, Gorai.011G154900, Gorai.006G220000, Gorai.005G047500, Gorai.010G137500, Gorai.008G168400, Gorai.007G150600, Gorai.001G144700, Gorai.002G221600, Gorai.006G003400,
Gorai.003G028500, Gorai.010G189900, Gorai.012G050700, Gorai.004G226900, Gorai.007G372100, Gorai.002G030600, Gorai.013G177100, Gorai.009G027500, Gorai.008G271300, Gorai.008G073700, Gorai.001G057500, Gorai.005G029200, Gorai.006G086600, Gorai.002G148400, Gorai.008G031500, Gorai.013G208700, Gorai.003G147800, Gorai.008G149300, Gorai.004G199200, Gorai.006G115500, Gorai.002G232100, Gorai.012G105000, Gorai.008G214800, Gorai.007G176200, Gorai.011G171300,
Gorai.010G216400, Gorai.004G161800, Gorai.001G263600, Gorai.009G278900, Gorai.008G265800, Gorai.002G213000, Gorai.009G047800, Gorai.001G166200, Gorai.012G010400, Gorai.008G297300, Gorai.013G030200, Gorai.011G129300, Gorai.008G135700, Gorai.003G107600, Gorai.001G188000, Gorai.005G051200, Gorai.009G018900, Gorai.005G083200, Gorai.002G029200, Gorai.011G078000, Gorai.011G148800, Gorai.003G159700, Gorai.011G245700, Gorai.008G293500, Gorai.004G278400,
Gorai.010G097600, Gorai.N008800, Gorai.013G063300, Gorai.011G031100, Gorai.013G251700, Gorai.007G319500, Gorai.005G245500, Gorai.009G345200, Gorai.009G045400, Gorai.009G139800, Gorai.001G054600, Gorai.001G233000, Gorai.004G272900, Gorai.012G093800, Gorai.013G230000, Gorai.004G229700, Gorai.009G367500, Gorai.005G110700, Gorai.008G026700, Gorai.009G409400, Gorai.008G267800, Gorai.002G150800, Gorai.001G211900, Gorai.003G066800, Gorai.010G151900,
Gorai.001G260600, Gorai.001G151500, Gorai.012G077700, Gorai.009G183400, Gorai.007G110700, Gorai.010G065700, Gorai.001G133300, Gorai.013G182800, Gorai.008G272600, Gorai.010G023200, Gorai.001G208600, Gorai.010G111400, Gorai.006G044600, Gorai.004G208000, Gorai.007G229100, Gorai.011G146600, Gorai.010G241100, Gorai.007G170200, Gorai.009G329000, Gorai.010G143800, Gorai.006G079400, Gorai.011G292800, Gorai.006G115300, Gorai.009G379100, Gorai.002G061500,
Gorai.009G326300, Gorai.013G270300, Gorai.N003000, Gorai.001G146100, Gorai.012G181200, Gorai.009G211300, Gorai.001G197000, Gorai.009G157700, Gorai.003G012800, Gorai.003G006300, Gorai.011G264500, Gorai.002G179700, Gorai.010G052000, Gorai.005G103100, Gorai.001G053000, Gorai.008G069800, Gorai.010G160600, Gorai.004G280400, Gorai.013G102500, Gorai.009G122900, Gorai.002G179400, Gorai.008G147000, Gorai.006G031900, Gorai.013G229600, Gorai.011G090000,
Gorai.010G098900, Gorai.009G067900, Gorai.002G139300, Gorai.011G251300, Gorai.010G023800, Gorai.006G002300, Gorai.007G079300, Gorai.009G328100, Gorai.012G022900, Gorai.013G098000, Gorai.013G129500, Gorai.013G095500, Gorai.011G022400, Gorai.008G218400, Gorai.005G074400, Gorai.013G146500, Gorai.001G175800, Gorai.013G081400, Gorai.001G116000, Gorai.001G263500, Gorai.007G131800, Gorai.005G090300, Gorai.011G113000, Gorai.007G266500, Gorai.004G085700,
Gorai.011G122500, Gorai.001G012000, Gorai.005G259000, Gorai.009G384300, Gorai.002G202800, Gorai.003G054400, Gorai.002G237800, Gorai.003G177600, Gorai.004G265200, Gorai.005G020700, Gorai.010G188300, Gorai.009G405100, Gorai.009G014400, Gorai.008G233500, Gorai.002G185700, Gorai.007G299200, Gorai.009G254400, Gorai.013G144600, Gorai.010G200500, Gorai.013G025100, Gorai.005G105000, Gorai.005G077500, Gorai.011G022600, Gorai.009G249600, Gorai.006G247600,
Gorai.008G024300, Gorai.001G087900, Gorai.004G152800, Gorai.011G078200, Gorai.013G211500, Gorai.010G233900, Gorai.002G169300, Gorai.006G257600, Gorai.006G012100, Gorai.013G092400, Gorai.003G138900, Gorai.012G137000, Gorai.010G021900, Gorai.012G098300, Gorai.013G106000, Gorai.004G185500, Gorai.002G230400, Gorai.013G033300, Gorai.001G238000, Gorai.003G032200, Gorai.009G181500, Gorai.004G071500, Gorai.005G166800, Gorai.011G067700, Gorai.011G101600,
Gorai.010G166800, Gorai.008G122100, Gorai.010G124600, Gorai.001G247100, Gorai.009G013100, Gorai.004G006800, Gorai.007G339000, Gorai.008G092900, Gorai.012G015900, Gorai.010G081100, Gorai.010G148100, Gorai.006G233200, Gorai.002G208800, Gorai.004G014800, Gorai.007G094000, Gorai.013G265700, Gorai.005G251500, Gorai.010G090700, Gorai.005G011900, Gorai.011G051400, Gorai.010G129800, Gorai.009G161800, Gorai.013G206500, Gorai.003G152900, Gorai.010G074500,
Gorai.001G267000, Gorai.004G140300, Gorai.013G101700, Gorai.N002800, Gorai.004G231000, Gorai.007G294900, Gorai.008G227800, Gorai.004G159000, Gorai.006G145500, Gorai.003G111400, Gorai.011G140000, Gorai.006G140000, Gorai.011G260100, Gorai.004G282200, Gorai.007G238500, Gorai.005G073100, Gorai.007G048300, Gorai.005G029900, Gorai.009G265500, Gorai.007G046600, Gorai.003G074800, Gorai.013G254300, Gorai.008G288400, Gorai.011G081200, Gorai.013G269300,
Gorai.001G276300, Gorai.013G102200, Gorai.005G216800, Gorai.008G083000, Gorai.004G161400, Gorai.003G095300, Gorai.009G305100, Gorai.006G272700, Gorai.010G014300, Gorai.009G178600, Gorai.013G222300, Gorai.007G215900, Gorai.013G271700, Gorai.001G017000, Gorai.005G212100, Gorai.013G144700, Gorai.009G045000, Gorai.012G186500, Gorai.013G006400, Gorai.013G029900, Gorai.013G153800, Gorai.008G122800, Gorai.011G110700, Gorai.011G246100, Gorai.008G244100,
Gorai.002G233900, Gorai.005G227100, Gorai.009G078300, Gorai.004G264700, Gorai.007G111600, Gorai.001G046900, Gorai.006G090000, Gorai.007G098800, Gorai.009G223800, Gorai.013G251400, Gorai.002G013800, Gorai.009G368100, Gorai.010G129900, Gorai.010G241800, Gorai.011G172400, Gorai.002G165700, Gorai.008G212100, Gorai.013G012900, Gorai.009G161900, Gorai.007G131600, Gorai.009G415100, Gorai.009G260000, Gorai.001G178000, Gorai.008G236400, Gorai.006G103000,
Gorai.011G020000, Gorai.006G121300, Gorai.007G283700, Gorai.005G082500, Gorai.004G083400, Gorai.013G215900, Gorai.007G014500, Gorai.004G077600, Gorai.005G188600, Gorai.004G273500, Gorai.004G181000, Gorai.010G063100, Gorai.010G054800, Gorai.009G104600, Gorai.007G010000, Gorai.009G247600, Gorai.005G258900, Gorai.006G181000, Gorai.001G192800, Gorai.007G282800, Gorai.002G244300, Gorai.011G157500, Gorai.008G008000, Gorai.013G219600, Gorai.004G228700,
Gorai.013G027200, Gorai.005G164600, Gorai.009G355200, Gorai.004G015800, Gorai.011G058300, Gorai.013G121500, Gorai.005G108500, Gorai.007G275800, Gorai.009G249100, Gorai.009G207300, Gorai.006G038900, Gorai.006G040900, Gorai.005G263000, Gorai.013G148200, Gorai.007G232400, Gorai.012G133000, Gorai.007G099200, Gorai.009G100700, Gorai.007G189200, Gorai.013G099300, Gorai.008G033900, Gorai.005G119200, Gorai.011G135100, Gorai.008G058100, Gorai.006G169500,
Gorai.002G104400, Gorai.012G002900, Gorai.010G053000, Gorai.009G301200, Gorai.013G197700, Gorai.011G092900, Gorai.009G380800, Gorai.007G276300, Gorai.008G250500, Gorai.008G000300, Gorai.011G151800, Gorai.007G041300, Gorai.007G071100, Gorai.001G270200, Gorai.007G071400, Gorai.004G146300, Gorai.002G013500, Gorai.007G170900, Gorai.008G185900, Gorai.004G251200, Gorai.004G251600, Gorai.001G179100, Gorai.007G275100, Gorai.005G230800, Gorai.011G177200,
Gorai.006G266100, Gorai.007G010600, Gorai.007G376700, Gorai.013G254000, Gorai.006G222500, Gorai.013G026500, Gorai.011G088500, Gorai.009G041900, Gorai.004G241600, Gorai.009G358000, Gorai.003G074300, Gorai.001G274000, Gorai.004G122800, Gorai.012G176000, Gorai.007G171600, Gorai.002G079900, Gorai.N007400, Gorai.008G073000, Gorai.010G082900, Gorai.007G026900, Gorai.009G125100, Gorai.010G210500, Gorai.006G184100, Gorai.013G217900, Gorai.009G422100,
Gorai.003G037100, Gorai.008G075400, Gorai.008G158000, Gorai.006G137800, Gorai.009G177500, Gorai.001G203600, Gorai.008G052400, Gorai.005G078600, Gorai.003G166900, Gorai.013G207500, Gorai.009G270500, Gorai.011G178200, Gorai.009G191500, Gorai.001G127000, Gorai.007G104900, Gorai.006G129100, Gorai.007G183400, Gorai.003G136300, Gorai.001G182200, Gorai.004G023400, Gorai.004G024700, Gorai.006G183200, Gorai.010G092400, Gorai.009G024100, Gorai.008G269100,
Gorai.001G070400, Gorai.013G156000, Gorai.007G356000, Gorai.011G008400, Gorai.003G180600, Gorai.012G089400, Gorai.007G293800, Gorai.004G000700, Gorai.008G244200, Gorai.005G038500, Gorai.006G182200, Gorai.013G116900, Gorai.003G144900, Gorai.010G006800, Gorai.012G050200, Gorai.008G060000, Gorai.006G184600, Gorai.006G233100, Gorai.004G266200, Gorai.010G009100, Gorai.011G275400, Gorai.003G033800, Gorai.011G108400, Gorai.001G090300, Gorai.008G055300,
Gorai.011G020600, Gorai.004G035900, Gorai.013G177200, Gorai.003G165300, Gorai.013G086000, Gorai.006G201700, Gorai.001G083200, Gorai.001G119600, Gorai.007G191000, Gorai.006G143700, Gorai.011G045800, Gorai.002G072000, Gorai.003G149600, Gorai.009G348900, Gorai.008G233100, Gorai.001G263400, Gorai.013G046400, Gorai.004G277400, Gorai.007G225900, Gorai.002G264300, Gorai.001G102100, Gorai.002G257500, Gorai.009G196800, Gorai.008G138300, Gorai.009G177600,
Gorai.008G081900, Gorai.013G196400, Gorai.003G043100, Gorai.009G075600, Gorai.013G228800, Gorai.005G208700, Gorai.012G163000, Gorai.005G052600, Gorai.004G268700, Gorai.008G253800, Gorai.009G054800, Gorai.011G145000, Gorai.007G302900, Gorai.013G087400, Gorai.007G240900, Gorai.007G330400, Gorai.007G365800, Gorai.010G123500, Gorai.009G165800, Gorai.007G153100, Gorai.006G176300, Gorai.006G151800, Gorai.013G179100, Gorai.013G153200, Gorai.001G072300,
Gorai.004G287900, Gorai.007G209000, Gorai.007G311000, Gorai.009G135300, Gorai.009G391200, Gorai.012G017500, Gorai.004G054400, Gorai.010G247500, Gorai.012G100800, Gorai.012G033500, Gorai.001G144900, Gorai.005G246300, Gorai.008G224500, Gorai.001G203500, Gorai.001G107400, Gorai.006G082200, Gorai.004G188000, Gorai.005G101200, Gorai.007G101600, Gorai.008G291000, Gorai.003G010700, Gorai.002G209500, Gorai.005G160000, Gorai.002G212100, Gorai.009G236400,
Gorai.012G121300, Gorai.009G151600, Gorai.009G208300, Gorai.003G157600, Gorai.012G034400, Gorai.011G203900, Gorai.013G179800, Gorai.009G038700, Gorai.002G046400, Gorai.008G103400, Gorai.010G095600, Gorai.008G170100, Gorai.011G172800, Gorai.006G208300, Gorai.009G166100, Gorai.011G195100, Gorai.013G186400, Gorai.006G271300, Gorai.006G197300, Gorai.007G247200, Gorai.009G355800, Gorai.002G074700, Gorai.006G032700, Gorai.012G165900, Gorai.004G278900,
Gorai.002G119100, Gorai.004G055400, Gorai.010G027200, Gorai.007G150900, Gorai.012G169800, Gorai.013G205800, Gorai.003G149500, Gorai.010G051800, Gorai.008G292700, Gorai.012G020100, Gorai.010G182100, Gorai.003G116300, Gorai.004G061200, Gorai.011G175500, Gorai.013G024900, Gorai.005G134400, Gorai.004G017000, Gorai.003G058700, Gorai.011G212100, Gorai.005G012000, Gorai.009G071900, Gorai.006G264400, Gorai.012G156400, Gorai.005G114800, Gorai.004G246700,
Gorai.012G116800, Gorai.012G041400, Gorai.005G168200, Gorai.003G091700, Gorai.008G002900, Gorai.005G003500, Gorai.002G244600, Gorai.008G188700, Gorai.002G048400, Gorai.004G190900, Gorai.004G267100, Gorai.004G069700, Gorai.011G056500, Gorai.001G150800, Gorai.006G145300, Gorai.011G102700, Gorai.001G159700, Gorai.009G151700, Gorai.002G261000, Gorai.011G122900, Gorai.004G083100, Gorai.010G201200, Gorai.013G110000, Gorai.006G083000, Gorai.010G151000,
Gorai.001G231200, Gorai.005G116100, Gorai.006G226200, Gorai.010G038600, Gorai.012G100100, Gorai.003G082200, Gorai.006G046900, Gorai.001G221200, Gorai.004G065900, Gorai.004G292200, Gorai.004G293600, Gorai.012G057900, Gorai.001G033300, Gorai.011G051100, Gorai.002G112300, Gorai.013G193900, Gorai.012G077900, Gorai.004G143000, Gorai.003G012200, Gorai.013G135100, Gorai.012G018700, Gorai.001G115700, Gorai.011G166700, Gorai.002G112900, Gorai.009G431000,
Gorai.013G195000, Gorai.005G248800, Gorai.004G204900, Gorai.004G036800, Gorai.010G066300, Gorai.010G064800, Gorai.006G212500, Gorai.005G151800, Gorai.013G196800, Gorai.007G124400, Gorai.012G157900, Gorai.001G077300, Gorai.007G196800, Gorai.007G245800, Gorai.013G056800, Gorai.010G115000, Gorai.013G150900, Gorai.011G201100, Gorai.011G136100, Gorai.013G189500, Gorai.010G111100, Gorai.004G156700, Gorai.007G293900, Gorai.008G278500, Gorai.001G174300,
Gorai.001G139900, Gorai.003G043000, Gorai.004G111000, Gorai.001G129800, Gorai.013G140100, Gorai.007G133400, Gorai.013G132000, Gorai.007G179800, Gorai.012G112700, Gorai.006G024500, Gorai.008G158100, Gorai.004G189000, Gorai.005G137800, Gorai.009G449100, Gorai.006G175100, Gorai.011G229600, Gorai.001G162100, Gorai.007G225300, Gorai.005G033100, Gorai.004G252600, Gorai.007G099500, Gorai.001G036000, Gorai.012G159700, Gorai.006G170200, Gorai.009G332100,
Gorai.007G312100, Gorai.009G434500, Gorai.006G033300, Gorai.011G214300, Gorai.001G019800, Gorai.006G108200, Gorai.010G017400, Gorai.007G254200, Gorai.003G103100, Gorai.004G162700, Gorai.013G002400, Gorai.008G264200, Gorai.004G285400, Gorai.010G043800, Gorai.005G010700, Gorai.006G040300, Gorai.011G203400, Gorai.003G094000, Gorai.008G133300, Gorai.011G086100, Gorai.005G163400, Gorai.013G150600, Gorai.004G108100, Gorai.008G183500, Gorai.004G126000,
Gorai.006G154200, Gorai.011G081900, Gorai.002G214400, Gorai.008G028100, Gorai.007G143900, Gorai.008G101800, Gorai.008G212500, Gorai.002G037600, Gorai.011G028800, Gorai.011G169000, Gorai.008G096600, Gorai.011G132200, Gorai.008G073300, Gorai.009G314800, Gorai.009G246600, Gorai.013G110300, Gorai.011G102100, Gorai.012G165700, Gorai.001G171000, Gorai.007G285000, Gorai.007G244800, Gorai.012G177200, Gorai.005G239600, Gorai.010G194100, Gorai.007G159600,
Gorai.001G260400, Gorai.010G191300, Gorai.006G174100, Gorai.009G124000, Gorai.012G089600, Gorai.006G126300, Gorai.009G405600, Gorai.008G053000, Gorai.010G172600, Gorai.001G062400, Gorai.002G201100, Gorai.013G266300, Gorai.007G348700, Gorai.004G144900, Gorai.006G053200, Gorai.006G134100, Gorai.007G159800, Gorai.007G040000, Gorai.001G225300, Gorai.005G185200, Gorai.009G340600, Gorai.009G344800, Gorai.008G094500, Gorai.008G149400, Gorai.007G009700,
Gorai.007G145000, Gorai.005G188700, Gorai.001G074400, Gorai.008G131200, Gorai.004G190100, Gorai.008G164700, Gorai.012G114800, Gorai.004G168000, Gorai.003G099300, Gorai.013G071700, Gorai.011G007700, Gorai.008G062500, Gorai.011G203600, Gorai.006G060100, Gorai.009G451500, Gorai.011G252400, Gorai.010G179600, Gorai.012G083200, Gorai.006G106200, Gorai.003G090900, Gorai.008G148100, Gorai.009G354900, Gorai.006G021600, Gorai.003G136700, Gorai.007G006500,
Gorai.011G269200, Gorai.001G176300, Gorai.004G238300, Gorai.008G190400, Gorai.005G106600, Gorai.005G230200, Gorai.011G187600, Gorai.002G175500, Gorai.002G246000, Gorai.007G022300, Gorai.009G110600, Gorai.001G258400, Gorai.005G033900, Gorai.006G072700, Gorai.012G045800, Gorai.007G118200, Gorai.009G242100, Gorai.009G410000, Gorai.002G049100, Gorai.007G307200, Gorai.010G073400, Gorai.008G084500, Gorai.001G219600, Gorai.002G260100, Gorai.008G062800,
Gorai.004G175200, Gorai.008G204700, Gorai.002G133100, Gorai.011G240300, Gorai.003G081000, Gorai.001G262800, Gorai.005G253500, Gorai.008G162600, Gorai.013G024300, Gorai.002G043700, Gorai.006G236900, Gorai.007G029600, Gorai.007G168100, Gorai.010G194300, Gorai.009G031900, Gorai.012G066200, Gorai.005G173200, Gorai.004G219400, Gorai.006G258200, Gorai.011G133100, Gorai.003G082100, Gorai.011G170000, Gorai.004G245800, Gorai.012G171700, Gorai.005G077900,
Gorai.004G278200, Gorai.001G142400, Gorai.007G144900, Gorai.008G226400, Gorai.012G023900, Gorai.008G041400, Gorai.008G195600, Gorai.003G004500, Gorai.008G019900, Gorai.007G074700, Gorai.003G116200, Gorai.002G209400, Gorai.010G177100, Gorai.009G098700, Gorai.011G253400, Gorai.002G265400, Gorai.013G216000, Gorai.001G022800, Gorai.001G077900, Gorai.009G039600, Gorai.004G210500, Gorai.009G105400, Gorai.010G033400, Gorai.006G236100, Gorai.001G227900,
Gorai.001G132900, Gorai.004G289800, Gorai.005G052100, Gorai.002G153600, Gorai.013G159900, Gorai.007G055900, Gorai.013G017800, Gorai.001G220300, Gorai.002G000700, Gorai.009G365600, Gorai.001G070900, Gorai.013G157400, Gorai.012G120200, Gorai.007G002000, Gorai.011G265500, Gorai.009G251900, Gorai.007G229900, Gorai.001G021300, Gorai.006G103100, Gorai.007G015100, Gorai.004G208400, Gorai.002G116600, Gorai.009G231400, Gorai.009G173400, Gorai.011G219400,
Gorai.009G214800, Gorai.009G352700, Gorai.001G267200, Gorai.012G071000, Gorai.009G275200, Gorai.004G039300, Gorai.013G236900, Gorai.009G157900, Gorai.002G205400, Gorai.007G260500, Gorai.002G134800, Gorai.009G187300, Gorai.009G267400, Gorai.001G253100, Gorai.007G035600, Gorai.001G066600, Gorai.007G043000, Gorai.005G183800, Gorai.001G179300, Gorai.011G206400, Gorai.006G058500, Gorai.005G176600, Gorai.001G032100, Gorai.003G143800, Gorai.007G379800,
Gorai.007G078200, Gorai.009G291100, Gorai.005G051300, Gorai.004G242000, Gorai.004G254300, Gorai.009G150000, Gorai.010G080700, Gorai.010G182400, Gorai.008G242900, Gorai.005G150200, Gorai.006G200600, Gorai.010G002700, Gorai.008G160300, Gorai.002G257000, Gorai.007G266900, Gorai.005G092000, Gorai.008G260000, Gorai.006G099600, Gorai.010G240800, Gorai.003G082300, Gorai.001G215000, Gorai.012G120000, Gorai.009G208600, Gorai.010G005400, Gorai.013G167500,
Gorai.002G235100, Gorai.003G026300, Gorai.010G225300, Gorai.008G082800, Gorai.006G026600, Gorai.011G275900, Gorai.002G161500, Gorai.004G116300, Gorai.008G005900, Gorai.001G080100, Gorai.009G441100, Gorai.009G145900, Gorai.003G070700, Gorai.009G343400, Gorai.003G111300, Gorai.012G159900, Gorai.002G243700, Gorai.010G233300, Gorai.006G181200, Gorai.010G034000, Gorai.008G286200, Gorai.008G002200, Gorai.010G138500, Gorai.002G150100, Gorai.006G265300,
Gorai.001G011100, Gorai.010G084400, Gorai.008G189800, Gorai.005G066000, Gorai.007G265200, Gorai.007G157400, Gorai.005G112700, Gorai.004G089400, Gorai.010G117900, Gorai.010G057300, Gorai.006G065800, Gorai.002G179300, Gorai.009G197500, Gorai.009G256000, Gorai.009G158800, Gorai.009G192600, Gorai.003G103400, Gorai.001G141800, Gorai.009G097100, Gorai.013G141400, Gorai.002G056600, Gorai.008G255700, Gorai.003G089800, Gorai.003G160700, Gorai.006G236400,
Gorai.003G043300, Gorai.010G096800, Gorai.007G135500, Gorai.004G226100, Gorai.007G147400, Gorai.013G123400, Gorai.008G063200, Gorai.006G063700, Gorai.002G126100, Gorai.004G288500, Gorai.010G136300, Gorai.009G002600, Gorai.009G085300, Gorai.009G143300, Gorai.010G134400, Gorai.002G029700, Gorai.009G040400, Gorai.009G101800, Gorai.003G051100, Gorai.009G405700, Gorai.001G068000, Gorai.008G035700, Gorai.002G086600, Gorai.002G010700, Gorai.011G075100,
Gorai.002G063200, Gorai.001G189800, Gorai.004G279700, Gorai.010G115500, Gorai.009G254500, Gorai.007G153400, Gorai.011G195800, Gorai.003G026700, Gorai.004G208600, Gorai.004G056400, Gorai.013G114600, Gorai.001G048200, Gorai.006G051400, Gorai.011G133700, Gorai.003G049300, Gorai.009G258800, Gorai.009G391400, Gorai.011G002400, Gorai.001G021000, Gorai.008G249100, Gorai.006G069900, Gorai.003G081800, Gorai.002G028700, Gorai.013G215500, Gorai.012G066700,
Gorai.013G216100, Gorai.004G026700, Gorai.013G080200, Gorai.009G280500, Gorai.003G110200, Gorai.008G000800, Gorai.001G183900, Gorai.009G108500, Gorai.011G254900, Gorai.009G008800, Gorai.004G068900, Gorai.001G220600, Gorai.006G030500, Gorai.012G102800, Gorai.005G259700, Gorai.001G190700, Gorai.006G100400, Gorai.011G172300, Gorai.001G191600, Gorai.005G255800, Gorai.001G214800, Gorai.011G118200, Gorai.004G213900, Gorai.008G238100, Gorai.003G120800,
Gorai.013G229000, Gorai.011G104600, Gorai.010G069700, Gorai.010G085900, Gorai.007G017800, Gorai.007G360500, Gorai.004G271600, Gorai.007G009600, Gorai.004G084400, Gorai.009G183500, Gorai.002G070100, Gorai.011G023000, Gorai.007G306200, Gorai.001G146000, Gorai.002G151000, Gorai.004G261100, Gorai.006G045500, Gorai.008G284100, Gorai.004G112400, Gorai.005G015400, Gorai.009G416200, Gorai.009G044200, Gorai.006G016000, Gorai.002G126400, Gorai.003G047300,
Gorai.008G169500, Gorai.009G316100, Gorai.012G060900, Gorai.008G210600, Gorai.011G069400, Gorai.009G189400, Gorai.013G010300, Gorai.006G248800, Gorai.010G048700, Gorai.009G030500, Gorai.010G108300, Gorai.013G151800, Gorai.001G086600, Gorai.011G107300, Gorai.006G080100, Gorai.003G059500, Gorai.012G036400, Gorai.009G360000, Gorai.006G104000, Gorai.010G110000, Gorai.008G159700, Gorai.009G187700, Gorai.007G300600, Gorai.005G006700, Gorai.001G002600,
Gorai.005G120000, Gorai.005G101000, Gorai.004G078800, Gorai.005G221500, Gorai.003G013200, Gorai.006G079000, Gorai.007G174500, Gorai.012G142100, Gorai.008G262600, Gorai.010G086800, Gorai.001G068200, Gorai.005G155400, Gorai.011G272800, Gorai.006G221000, Gorai.007G212500, Gorai.010G207400, Gorai.013G177000, Gorai.011G242300, Gorai.011G232000, Gorai.007G355300, Gorai.012G063200, Gorai.002G183900, Gorai.005G231500, Gorai.007G244200, Gorai.008G294300,
Gorai.008G054300, Gorai.013G101400, Gorai.009G423500, Gorai.011G069700, Gorai.007G260300, Gorai.006G175200, Gorai.010G001900, Gorai.007G005700, Gorai.005G117600, Gorai.010G145900, Gorai.007G289200, Gorai.002G132100, Gorai.007G296800, Gorai.013G071000, Gorai.008G026800, Gorai.008G112300, Gorai.006G009200, Gorai.003G148900, Gorai.005G083000, Gorai.007G370200, Gorai.007G058100, Gorai.003G124500, Gorai.009G038500, Gorai.009G353000, Gorai.013G037300,
Gorai.010G095500, Gorai.011G210200, Gorai.001G089900, Gorai.010G193700, Gorai.002G137600, Gorai.010G002300, Gorai.007G225500, Gorai.011G125700, Gorai.008G023100, Gorai.010G027000, Gorai.007G190700, Gorai.002G125700, Gorai.008G204000, Gorai.009G118400, Gorai.002G258300, Gorai.013G075700, Gorai.004G091000, Gorai.006G209100, Gorai.002G018900, Gorai.002G025200, Gorai.008G290200, Gorai.007G073700, Gorai.002G245300, Gorai.004G196200, Gorai.011G117500,
Gorai.009G442400, Gorai.006G075700, Gorai.002G199700, Gorai.012G060200, Gorai.009G023600, Gorai.005G186400, Gorai.002G253800, Gorai.003G157500, Gorai.008G238400, Gorai.001G235600, Gorai.005G087100, Gorai.012G065800, Gorai.011G063900, Gorai.005G060800, Gorai.008G120600, Gorai.001G184800, Gorai.009G189000, Gorai.005G031500, Gorai.002G059600, Gorai.002G222700, Gorai.007G139400, Gorai.009G289400, Gorai.006G250100, Gorai.001G116900, Gorai.002G250800,
Gorai.003G142500, Gorai.005G187900, Gorai.011G224600, Gorai.002G106800, Gorai.012G115200, Gorai.002G219900, Gorai.001G229400, Gorai.007G367800, Gorai.012G049600, Gorai.002G076000, Gorai.012G048700, Gorai.011G193100, Gorai.007G109300, Gorai.010G048600, Gorai.007G161700, Gorai.005G253900, Gorai.012G094400, Gorai.006G188900, Gorai.004G204100, Gorai.003G070400, Gorai.009G099400, Gorai.004G133800, Gorai.008G079800, Gorai.008G226100, Gorai.004G257000,
Gorai.004G255900, Gorai.001G037500, Gorai.005G065300, Gorai.007G139000, Gorai.009G153200, Gorai.007G037500, Gorai.008G278800, Gorai.007G125800, Gorai.012G183500, Gorai.006G011700, Gorai.013G256700, Gorai.006G023700, Gorai.003G011500, Gorai.003G022900, Gorai.001G031600, Gorai.009G412900, Gorai.013G126500, Gorai.013G063000, Gorai.007G242000, Gorai.006G026900, Gorai.010G068400, Gorai.007G064400, Gorai.007G016200, Gorai.011G038600, Gorai.007G045700,
Gorai.008G091600, Gorai.008G108700, Gorai.007G027600, Gorai.010G140300, Gorai.005G052400, Gorai.007G144500, Gorai.005G049200, Gorai.007G334400, Gorai.007G326000, Gorai.013G188800, Gorai.004G136400, Gorai.009G346100, Gorai.012G016600, Gorai.010G034800, Gorai.010G106300, Gorai.013G183900, Gorai.007G325000, Gorai.005G215000, Gorai.011G047300, Gorai.008G007100, Gorai.004G174500, Gorai.009G354600, Gorai.010G007000, Gorai.011G094800, Gorai.004G193000,
Gorai.009G177700, Gorai.010G151500, Gorai.008G150800, Gorai.004G175800, Gorai.006G239700, Gorai.013G179500, Gorai.002G226300, Gorai.003G036100, Gorai.011G189700, Gorai.007G044000, Gorai.010G081000, Gorai.013G092800, Gorai.002G255400, Gorai.013G262600, Gorai.010G038000, Gorai.008G078600, Gorai.009G165700, Gorai.009G212900, Gorai.010G095800, Gorai.007G328500, Gorai.005G122100, Gorai.007G166000, Gorai.005G252400, Gorai.008G089900, Gorai.004G145800
